# Steroid degradation - Flavobacterium covae
KEGG pathway fcv00984
Organism: Flavobacterium covae (Prokaryotes > Bacteria > Bacteroidota > Flavobacterium)
Projected from a reference pathway through KEGG orthologs, so not all of it need apply to this organism.
Class: Metabolism > Xenobiotics biodegradation and metabolism

Reactions
3-[(3aS,4S,5R,7aS)-5-Hydroxy-7a-methyl-1-oxooctahydro-1H-inden-4-yl]-3-oxopropanoyl-CoA => Acetyl-CoA + (3aS,4S,5R,7aS)-5-Hydroxy-7a-methyl-1-oxooctahydro-1H-indene-4-carboxyl-CoA. 3-[(3aS,4S,5R,7aS)-5-Hydroxy-7a-methyl-1-oxooctahydro-1H-inden-4-yl]-3-oxopropanoyl-CoA + CoA <=> (3aS,4S,5R,7aS)-5-Hydroxy-7a-methyl-1-oxooctahydro-1H-indene-4-carboxyl-CoA + Acetyl-CoA (R13479, EC 2.3.1.16). Catalysed by acetyl-CoA acyltransferase: AWN65_04130.
9-Carboxy-6-methyl-3,7-dioxononanoyl-CoA => Acetyl-CoA + 7-Carboxy-4-methyl-5-oxoheptanoyl-CoA. 9-Carboxy-6-methyl-3,7-dioxononanoyl-CoA + CoA <=> 7-Carboxy-4-methyl-5-oxoheptanoyl-CoA + Acetyl-CoA (R13483, EC 2.3.1.16). Catalysed by acetyl-CoA acyltransferase: AWN65_04130.
3,24-Dioxocholest-4-en-26-oyl-CoA => Propanoyl-CoA + 3-Oxochol-4-en-24-oyl-CoA. 3,24-Dioxocholest-4-en-26-oyl-CoA + CoA <=> 3-Oxochol-4-en-24-oyl-CoA + Propanoyl-CoA (R13467, EC 2.3.1.16). Catalysed by acetyl-CoA acyltransferase: AWN65_04130.
3,22-Dioxochol-4-en-24-oyl-CoA => Acetyl-CoA + 3-Oxopregnene-20-carboxyl-CoA. 3,22-Dioxochol-4-en-24-oyl-CoA + CoA <=> 3-Oxopregnene-20-carboxyl-CoA + Acetyl-CoA (R13471, EC 2.3.1.16). Catalysed by acetyl-CoA acyltransferase: AWN65_04130.
